Glutathione metabolism - Trifolium pratense (red clover)
KEGG pathway tpra00480
Organism: Trifolium pratense (red clover) (Eukaryotes > Plants > Eudicots > Pea family)
Derived from the reference map by orthology, which does not show that the pathway is active here.
Class: Metabolism > Metabolism of other amino acids

Glutathione biosynthesis, glutamate => glutathione (module M00118, complete in this genome):
1. L-Glutamate => gamma-L-Glutamyl-L-cysteine. ATP + L-Glutamate + L-Cysteine <=> ADP + Orthophosphate + gamma-L-Glutamyl-L-cysteine (R00894, EC 6.3.2.2). Catalysed by glutamate---cysteine ligase: 123908346, 123915953.
2. gamma-L-Glutamyl-L-cysteine => Glutathione. ATP + gamma-L-Glutamyl-L-cysteine + Glycine <=> ADP + Orthophosphate + Glutathione (R00497, EC 6.3.2.3). Catalysed by glutathione synthase: 123890877, 123890880.

Further reactions:
- gamma-L-Glutamyl-L-cysteine => L-Cysteine + 5-Oxoproline. gamma-L-Glutamyl-L-cysteine <=> 5-Oxoproline + L-Cysteine (R02743, EC 4.3.2.9). Catalysed by gamma-glutamylcyclotransferase, plant: 123898214, 123902103.
- 5-Oxoproline => L-Glutamate. ATP + 5-Oxoproline + 2 H2O <=> ADP + Orthophosphate + L-Glutamate (R00251, EC 3.5.2.9). Catalysed by 5-oxoprolinase (ATP-hydrolysing): 123912756.
- NADPH + Glutathione disulfide => NADP+ + Glutathione. 2 Glutathione + NADP+ <=> Glutathione disulfide + NADPH + H+ (R00115, EC 1.8.1.7). Catalysed by glutathione reductase (NADPH): 123885704, 123907139.
- Glutathione => Glutathione disulfide. Hydrogen peroxide + 2 Glutathione <=> Glutathione disulfide + 2 H2O (R00274, EC 1.11.1.9). Catalysed by glutathione peroxidase: 123883610, 123885664, 123890620, 123915801, 123915957, 123915958, 123918433.
- Glutathione => Cys-Gly + L-Glutamate. Glutathione + H2O <=> Cys-Gly + L-Glutamate (R00494, EC 3.4.19.13). Catalysed by gamma-glutamyltranspeptidase / glutathione hydrolase / leukotriene-C4 hydrolase: 123884329, 123903913, 123903973.
- Cys-Gly => Glycine + L-Cysteine. Cys-Gly + H2O <=> L-Cysteine + Glycine (R00899, EC 3.4.11.1, 3.4.11.2). Catalysed by leucyl aminopeptidase: 123906920; aminopeptidase N: 123914009.
- Glutathione <=> Glutathione disulfide. Dehydroascorbate + 2 Glutathione <=> Glutathione disulfide + Ascorbate (R01108, EC 1.8.5.1). Catalysed by glutathione dehydrogenase/transferase: 123902358, 123913780, 123918283.
- Glutathione + L-Amino acid => (5-L-Glutamyl)-L-amino acid + Cys-Gly. Glutathione + L-Amino acid <=> Cys-Gly + (5-L-Glutamyl)-L-amino acid (R01262, EC 2.3.2.2). Catalysed by gamma-glutamyltranspeptidase / glutathione hydrolase / leukotriene-C4 hydrolase: 123884329, 123903913, 123903973.
- (5-L-Glutamyl)-L-amino acid <=> 5-Oxoproline + L-Amino acid (R03749, EC 4.3.2.9). Catalysed by gamma-glutamylcyclotransferase, plant: 123898214, 123902103.
- RX + Glutathione => R-S-Glutathione. RX + Glutathione <=> Halide + R-S-Glutathione (R03522, EC 2.5.1.18). Catalysed by glutathione S-transferase: 123882023, 123888457, 123888458, 123888459, 123888460, 123888461, 123888462, 123888468, 123890468, 123890661, 123891996, 123891998, 123892334, 123896252, 123896253, 123896254, 123896255, 123896749, 123897889, 123898700, 123899147, 123899388, 123899451, 123906880, 123906885, 123907187, 123908867, 123909947, 123910268, 123910269, 123913733, 123913948, 123914051, 123914132, 123914209, 123915959, 123915960, 123916203, 123916321, 123916737, 123917253, 123917255, 123917691, 123917693, 123919516, 123919518, 123920693, 123921385, 123921456, 123921531, 123922198, 123922199, 123923948, 123923949, 123924240; glutathione dehydrogenase/transferase: 123902358, 123913780, 123918283.
- R-S-Glutathione => R-S-Cysteinylglycine + L-Glutamate. R-S-Glutathione + H2O <=> R-S-Cysteinylglycine + L-Glutamate (R03916, EC 2.3.2.2). Catalysed by gamma-glutamyltranspeptidase / glutathione hydrolase / leukotriene-C4 hydrolase: 123884329, 123903913, 123903973.
- R-S-Cysteinylglycine => S-Substituted L-cysteine + Glycine. R-S-Cysteinylglycine + H2O <=> S-Substituted L-cysteine + Glycine (R04951, EC 3.4.11.1, 3.4.11.2). Catalysed by leucyl aminopeptidase: 123906920; aminopeptidase N: 123914009.
- Glutathione => Glutathione disulfide. 2 Glutathione + ROOH <=> Glutathione disulfide + H2O + ROH (R12578, EC 1.11.1.27). Catalysed by peroxiredoxin 6: 123918740.
- Tryparedoxin => Tryparedoxin disulfide. 2'-Deoxyribonucleoside diphosphate + Tryparedoxin disulfide + H2O <=> Ribonucleoside diphosphate + Tryparedoxin (R08363, EC 1.17.4.1). Catalysed by ribonucleoside-diphosphate reductase subunit M1: 123917454; ribonucleoside-diphosphate reductase subunit M2: 123891397, 123894458, 123919609.
- Trypanothione => Trypanothione disulfide. 2'-Deoxyribonucleoside diphosphate + Trypanothione disulfide + H2O <=> Ribonucleoside diphosphate + Trypanothione (R08364, EC 1.17.4.1). Catalysed by ribonucleoside-diphosphate reductase subunit M1: 123917454; ribonucleoside-diphosphate reductase subunit M2: 123891397, 123894458, 123919609.
- NADP+ => NADPH. Isocitrate + NADP+ <=> 2-Oxoglutarate + CO2 + NADPH + H+ (R00267, EC 1.1.1.42). Catalysed by isocitrate dehydrogenase: 123893853, 123906615, 123920782.
- NADP+ => NADPH. 6-Phospho-D-gluconate + NADP+ <=> D-Ribulose 5-phosphate + CO2 + NADPH + H+ (R01528, EC 1.1.1.44). Catalysed by 6-phosphogluconate dehydrogenase: 123892622, 123917271.
- NADP+ => NADPH. beta-D-Glucose 6-phosphate + NADP+ <=> D-Glucono-1,5-lactone 6-phosphate + NADPH + H+ (R02736, EC 1.1.1.363, 1.1.1.49). Catalysed by glucose-6-phosphate 1-dehydrogenase: 123883902, 123887415, 123888896, 123890997, 123893296.
- Ascorbate => Dehydroascorbate. Ascorbate + Hydrogen peroxide <=> Dehydroascorbate + 2 H2O (R00644, EC 1.11.1.11). Catalysed by L-ascorbate peroxidase: 123894314, 123908210, 123908394, 123913074, 123919810.
- L-Ornithine => Putrescine. L-Ornithine <=> Putrescine + CO2 (R00670, EC 4.1.1.17). Catalysed by ornithine decarboxylase: 123899312, 123923630, 123923631.
- Putrescine => Spermidine. S-Adenosylmethioninamine + Putrescine <=> 5'-Methylthioadenosine + Spermidine (R01920, EC 2.5.1.16). Catalysed by spermidine synthase: 123904529, 123904575, 123905404, 123907744, 123909286, 123920363, 123922591.
- Cadaverine => Aminopropylcadaverine. S-Adenosylmethioninamine + Cadaverine <=> 5'-Methylthioadenosine + Aminopropylcadaverine (R08359, EC 2.5.1.16). Catalysed by spermidine synthase: 123904529, 123904575, 123905404, 123907744, 123909286, 123920363, 123922591.

Modules complete in this genome:
- Glutathione biosynthesis, glutamate => glutathione (M00118)
